# Biosynthesis of unsaturated fatty acids - Rhizobium phaseoli
KEGG pathway rpha01040
Organism: Rhizobium phaseoli (Prokaryotes > Bacteria > Alphaproteobacteria > Rhizobium)
Genes are placed on KEGG's reference pathway by orthology. The organism may not use every step.
Class: Metabolism > Lipid metabolism

Reactions
  Palmitoyl-CoA => Hexadecanoic acid. Palmitoyl-CoA + H2O <=> CoA + Hexadecanoic acid (R01274, EC 3.1.2.2, 3.1.2.-). Catalysed by acyl-CoA thioesterase I: AMC79_CH04154, AMC79_CH03390; acyl-CoA thioesterase: AMC79_CH02673.
